Organism: Homo sapiens
Evidence: text mining, prediction, high-throughput screens or automatic expansion of pathway diagrams; not curated as such by hand

Text-mined or predicted regulation:
- FYN (Tyrosine-protein kinase Fyn) acts on [this gene product] [Sparser; PMID 24709904]
- PKD1 (Polycystin-1) acts on [this gene product] [REACH; PMID 20621068]
- PRKCB (Protein kinase C beta type) acts on [this gene product] [NetworKIN; PMID 17570479]
- PRKD1 (Serine/threonine-protein kinase D1) acts on [this gene product] [REACH; PMID 21357900]
- RARA (Retinoic acid receptor alpha) induces transcription of [this gene product] [GEREDB; PMID 9473767]
- Transcription factors without a cited paper, each regulates transcription of [this gene product]: BCL3 [ENCODE-proximal]; CTCF, GATA2, HNF4A, STAT1, TAL1 [PAZAR, DoRothEA confidence D]; FOS [HOCOMOCO, PAZAR, DoRothEA confidence C]
- Phosphorylation at Tyr161 by FYN [Sparser; PMID 24709904]
- Phosphorylation at Ser396 by PRKCB [KEA; PMID 17570479]
- Phosphorylation at Ser400 by PKD1 [REACH; PMID 20621068]; PRKD1 [REACH; PMID 21357900]
- Phosphorylation at Ser413 by PRKCB [KEA; PMID 17570479]
- Phosphorylation at Thr425 by PRKCB [KEA; PMID 17570479]

Target: F2R
Identifier: P25116
Protein name: Proteinase-activated receptor 1